Riboflavin/FAD biosynthesis in Snodgrassella alvi wkB2

Genome GCF_000600005.1 (Betaproteobacteria); 6 of 12 orthologous groups present.

- ribA, GTP cyclohydrolase II (COG0807; EC 3.5.4.25): SALWKB2_RS06655 (WP_025330895.1, 207 aa)
  GTP + 4 H2O = 2,5-diamino-6-hydroxy-4-(5-phosphoribosylamino)-pyrimidine + formate + 2 phosphate + 3 H(+)
- RibD1, Diaminohydroxyphosphoribosylaminopyrimidine deaminase (COG0117; EC 3.5.4.26): SALWKB2_RS07250 (WP_025331011.1, 380 aa)
  2,5-diamino-6-hydroxy-4-(5-phosphoribosylamino)-pyrimidine + H2O + H(+) = 5-amino-6-(5-phospho-D-ribosylamino)uracil + NH4(+)
- RibD2, 5-amino-6-(5-phosphoribosylamino)uracil reductase (COG1985; EC 1.1.1.193): SALWKB2_RS07250 (WP_025331011.1, 380 aa)
  5-amino-6-(5-phospho-D-ribitylamino)uracil + NADP(+) = 5-amino-6-(5-phospho-D-ribosylamino)uracil + NADPH + H(+)
- RibE, 6,7-dimethyl-8-ribityllumazine synthase (COG0054; EC 2.5.1.78): SALWKB2_RS03905 (WP_038648753.1, 150 aa)
  (2S)-2-hydroxy-3-oxobutyl phosphate + 5-amino-6-(D-ribitylamino)uracil = 6,7-dimethyl-8-(1-D-ribityl)lumazine + phosphate + 2 H2O + H(+)
- RibC, Riboflavin synthase (COG0307; EC 2.5.1.9): SALWKB2_RS03925 (WP_025330378.1, 207 aa)
  2 6,7-dimethyl-8-(1-D-ribityl)lumazine + H(+) = 5-amino-6-(D-ribitylamino)uracil + riboflavin
- RibF1, FAD synthase (COG0196; EC 2.7.7.2): SALWKB2_RS02770 (WP_025330162.1, 309 aa)
  FMN + ATP + H(+) = FAD + diphosphate
Not found in this genome: gch3 (COG2429), ArfB (COG1402), RibB (COG0108), RibCA (COG1731), RifK (COG1339), RibL (COG0615)
